# Phenylalanine metabolism - Janthinobacterium svalbardensis
KEGG pathway jsv00360
Organism: Janthinobacterium svalbardensis (Prokaryotes > Bacteria > Betaproteobacteria > Janthinobacterium)
Projected from a reference pathway through KEGG orthologs, so not all of it need apply to this organism.
Class: Metabolism > Amino acid metabolism

[Phenylacetate degradation, phenylaxetate => acetyl-CoA/succinyl-CoA (module M00878, partly present)]
1) Phenylacetic acid => Phenylacetyl-CoA. ATP + Phenylacetic acid + CoA <=> AMP + Diphosphate + Phenylacetyl-CoA (R02539, EC 6.2.1.30). Catalysed by phenylacetate-CoA ligase: paaF (CNX70_25995).
2) Phenylacetyl-CoA => 2-(1,2-Epoxy-1,2-dihydrophenyl)acetyl-CoA. Phenylacetyl-CoA + Oxygen + NADPH + H+ <=> 2-(1,2-Epoxy-1,2-dihydrophenyl)acetyl-CoA + H2O + NADP+ (R09838, EC 1.14.13.149). Catalysed by ring-1,2-phenylacetyl-CoA epoxidase subunit PaaA: CNX70_26035; ring-1,2-phenylacetyl-CoA epoxidase subunit PaaB: CNX70_26030; ring-1,2-phenylacetyl-CoA epoxidase subunit PaaC: paaI (CNX70_26025); ring-1,2-phenylacetyl-CoA epoxidase subunit PaaD: paaJ (CNX70_26020); ring-1,2-phenylacetyl-CoA epoxidase subunit PaaE: CNX70_26015.
3) 2-(1,2-Epoxy-1,2-dihydrophenyl)acetyl-CoA <=> 2-Oxepin-2(3H)-ylideneacetyl-CoA (R09837, EC 5.3.3.18). Catalysed by 2-(1,2-epoxy-1,2-dihydrophenyl)acetyl-CoA isomerase: CNX70_26010.
4) 2-Oxepin-2(3H)-ylideneacetyl-CoA => 3-Oxo-5,6-dehydrosuberyl-CoA semialdehyde. 2-Oxepin-2(3H)-ylideneacetyl-CoA + H2O <=> 3-Oxo-5,6-dehydrosuberyl-CoA semialdehyde (R09836, EC 3.3.2.12). Catalysed by oxepin-CoA hydrolase / 3-oxo-5,6-dehydrosuberyl-CoA semialdehyde dehydrogenase: CNX70_25955.
5) 3-Oxo-5,6-dehydrosuberyl-CoA semialdehyde => 3-Oxo-5,6-dehydrosuberyl-CoA. 3-Oxo-5,6-dehydrosuberyl-CoA semialdehyde + NADP+ + H2O <=> 3-Oxo-5,6-dehydrosuberyl-CoA + NADPH + H+ (R09820, EC 1.2.1.91). Catalysed by oxepin-CoA hydrolase / 3-oxo-5,6-dehydrosuberyl-CoA semialdehyde dehydrogenase: CNX70_25955.
6) 3-Oxo-5,6-dehydrosuberyl-CoA => 5-Carboxy-2-pentenoyl-CoA. 3-Oxo-5,6-dehydrosuberyl-CoA + CoA <=> 5-Carboxy-2-pentenoyl-CoA + Acetyl-CoA (R09839, EC 2.3.1.223). Catalysed by 2-(1,2-epoxy-1,2-dihydrophenyl)acetyl-CoA isomerase: CNX70_26010.
7) 5-Carboxy-2-pentenoyl-CoA => (3S)-3-Hydroxyadipyl-CoA. Reaction R06942. No gene is listed for this step.
8) (3S)-3-Hydroxyadipyl-CoA => 3-Oxoadipyl-CoA. (3S)-3-Hydroxyadipyl-CoA + NAD+ <=> 3-Oxoadipyl-CoA + NADH + H+ (R06941, EC 1.1.1.157). Catalysed by 3-hydroxybutyryl-CoA dehydrogenase: paaC (CNX70_26005).
9) 3-Oxoadipyl-CoA => Succinyl-CoA. Reaction R00829. No gene is listed for this step.

[Further reactions]
  trans-3-Hydroxycinnamate => trans-2,3-Dihydroxycinnamate. trans-3-Hydroxycinnamate + Oxygen + NADH + H+ <=> trans-2,3-Dihydroxycinnamate + H2O + NAD+ (R06787, EC 1.14.13.127). Catalysed by 3-(3-hydroxy-phenyl)propionate hydroxylase: CNX70_16865.
  3-(3-Hydroxyphenyl)propanoic acid => 3-(2,3-Dihydroxyphenyl)propanoate. 3-(3-Hydroxyphenyl)propanoic acid + Oxygen + NADH + H+ <=> 3-(2,3-Dihydroxyphenyl)propanoate + H2O + NAD+ (R06786, EC 1.14.13.127). Catalysed by 3-(3-hydroxy-phenyl)propionate hydroxylase: CNX70_16865.
  Phenylacetyl-CoA => Phenylacetic acid. Phenylacetyl-CoA + H2O <=> Phenylacetic acid + CoA (R09840, EC 3.1.2.-). Catalysed by acyl-CoA thioesterase: paaD (CNX70_26000).
  Phenylpyruvate <=> L-Phenylalanine. L-Phenylalanine + 2-Oxoglutarate <=> Phenylpyruvate + L-Glutamate (R00694, EC 2.6.1.57, 2.6.1.9). Catalysed by histidinol-phosphate aminotransferase: CNX70_00590, CNX70_08160, CNX70_10640; aromatic-amino-acid transaminase: CNX70_21290.
  D-Phenylalanine => Phenylpyruvate. D-Phenylalanine + H2O + Quinone <=> Phenylpyruvate + Ammonia + Hydroquinone (R01374, EC 1.4.5.1). Catalysed by D-amino-acid dehydrogenase: CNX70_00960, CNX70_07775, CNX70_10665, CNX70_19495.
  Phenylpyruvate => 2-Hydroxyphenylacetate. Phenylpyruvate + Oxygen <=> 2-Hydroxyphenylacetate + CO2 (R01372, EC 1.13.11.27). Catalysed by 4-hydroxyphenylpyruvate dioxygenase: hppD (CNX70_02890).
  2-Phenylacetamide => Phenylacetic acid. 2-Phenylacetamide + H2O <=> Phenylacetic acid + Ammonia (R02540, EC 3.5.1.4). Catalysed by amidase: CNX70_11175, CNX70_15300.
  L-Phenylalanine => Phenethylamine. L-Phenylalanine <=> Phenethylamine + CO2 (R00699, EC 4.1.1.28). Catalysed by aromatic-L-amino-acid/L-tryptophan decarboxylase: CNX70_24805.
